L-valine biosynthesis in Secundilactobacillus silagincola

Class: Amino-acid biosynthesis. Proteins placed by automatic annotation (unreviewed entries).

Sub-pathway: L-valine from pyruvate
Step 4 of 4: branched-chain-amino-acid transaminase (EC 2.6.1.42). Genes: ilvE (IWT5_02051, A0A1Z5J4S6)
  L-valine + 2-oxoglutarate = 3-methyl-2-oxobutanoate + L-glutamate [RHEA:24813]
  L-isoleucine + 2-oxoglutarate = (S)-3-methyl-2-oxopentanoate + L-glutamate [RHEA:24801]
  L-leucine + 2-oxoglutarate = 4-methyl-2-oxopentanoate + L-glutamate [RHEA:18321]
